Cell cycle organisation > mitosis and meiosis > sister chromatid separation > cohesin regulator complex > component SMC3/TTN7
Lonicera japonica, MapMan bin assignment (PLAZA 5.0)

Identifier: 13.3.4.1.2
Parent bin: Cell cycle organisation > mitosis and meiosis > sister chromatid separation > cohesin regulator complex

Genes assigned to this bin (9):
Lj2C873T5, Lj2C868T4, Lj2C873G2, Lj2C854G2, Lj2A851G15, Lj2C849G3, Lj2C853G1, Lj2A868G26, Lj2C874G5
